One subsystem of AGORA2 Blautia luti ERR2221098, a genome-scale metabolic model of Blautia luti ERR2221098, version 2.01: 5 reactions and 10 genes.

1. Formate Dehydrogenase, EC 1.2.1.2
   Formate + NAD+ -> CO2 + NADH  (cytosol)
   Genes: ERR2221098.contigs.RAST.CDS.157
   Rhea 15988; KEGG R00519; MetaNetX MNXR99475

2. Glyoxylate Oxidase
   glyoxylate + H2O + NAD+ -> 2 H+ + NADH + oxalate(2-)  (cytosol)
   Genes: ERR2221098.contigs.RAST.CDS.3101 or ERR2221098.contigs.RAST.CDS.752
   MetaNetX MNXR100304

3. lacaldehyde reductase (S-propane-1,2-diol forming), EC 1.1.1.77
   H+ + (S)-lactaldehyde + NADH <-> (S)-propane-1,2-diol + NAD+  (cytosol)
   Genes: ERR2221098.contigs.RAST.CDS.1339
   Rhea 15936; KEGG R02258; MetaNetX MNXR95714

4. Phosphoglycolate Phosphatase, EC 3.1.3.18
   2-phosphonatoglycolate(3-) + H2O -> glycolate + phosphate  (cytosol)
   Genes: ERR2221098.contigs.RAST.CDS.3616 or ERR2221098.contigs.RAST.CDS.2161
   MetaNetX MNXR4193

5. L(+)-tartrate dehydratase, EC 4.2.1.32
   L-tartrate -> H2O + Oxaloacetate  (cytosol)
   Genes: (ERR2221098.contigs.RAST.CDS.842 or ERR2221098.contigs.RAST.CDS.2908) or (ERR2221098.contigs.RAST.CDS.843 or ERR2221098.contigs.RAST.CDS.2909)
   MetaNetX MNXR8544

Subsystem: Glyoxylate and dicarboxylate metabolism